Reactions with no subsystem in Clostridia bacterium CIM:MAG 232 (metagenomic species pangenome msp_1021) (part 2 of 2)
Subsystem of Gut microbiome atlas model msp_1021, a genome-scale metabolic model of Clostridia bacterium CIM:MAG 232 (metagenomic species pangenome msp_1021). It holds 359 reactions.

175. Bilirubin beta-diglucuronide glucuronosohydrolase, EC 1.-.-.-, 3.2.1.31
   2 H2O + 6 H+ + Bilirubin-bisglucuronoside + Donor ⇌ 2 Glucuronate + D-Urobilinogen + Oxidized donor  (cytosol)

176. Undecaprenyl-diphospho-N-acetylmuramoyl-(N-acetylglucosamine)-, EC 6.3.1.2
   ATP + NH3 + Undecaprenyl-diphospho-N-acetylmuramoyl--N-acetylglucosamine-L-ala-D-glu-meso-2-6-diaminopimeloyl-D-ala-D-ala → ADP + Phosphate + H+ + Undecaprenyl-diphospho-N-acetylmuramoyl-(N-acetylglucosamine)-L-alanyl-D-glutaminyl-meso-2,6-diaminopimeloyl-D-alanyl-D-alanine  (cytosol)

177. Gal-beta1->3GalNAc-beta1->4Gal-beta1->4Glc-beta1->1'Cer, EC 3.2.1.23
   H2O + GA1 → Galactose + GA2  (cytosol)

178. beta-D-Galactosyl-1,4-beta-D-glucosylceramide, EC 3.2.1.52
   H2O + GA2 → N-Acetyl-D-chondrosamine + LacCer  (cytosol)

179. Acylneuraminyl hydrolase, EC 3.2.1.18
   H2O + GQ1 → Neu5Ac + GT1b  (cytosol)

180. rxn03467, EC 3.2.1.18
   H2O + GT1b → Neu5Ac + GD1b  (cytosol)

181. rxn03548, EC 1.1.1.1
   trans-3-Chloro-2-propene-1-ol → 2 H+ + 3-Chloroallyl aldehyde  (cytosol)

182. ADPglucose:sn-glycerol-3-phosphate 2-beta-D-glucosyltransferase, EC 1.2.1.3
   H2O + 3-Chloroallyl aldehyde → 3 H+ + cis-3-Chloroacrylic acid  (cytosol)

183. rxn03549, EC 1.1.1.1
   cis-3-Chloro-2-propene-1-ol → 2 H+ + 3-Chloroallyl aldehyde  (cytosol)

184. trans-hexaprenyltranstransferase, EC 2.5.1.30
   Isopentenyldiphosphate + all-trans-Hexaprenyl diphosphate → PPi + all-trans-Heptaprenyl diphosphate  (cytosol)

185. rxn12008, EC 2.5.1.-
   Isopentenyldiphosphate + all-trans-Heptaprenyl diphosphate → PPi + Farnesylfarnesylgeraniol  (cytosol)

186. (E)-octaprenyl-diphosphate:isopentenyl-diphosphate, EC 2.5.1.11
   Isopentenyldiphosphate + Farnesylfarnesylgeraniol → PPi + Solanesyl diphosphate  (cytosol)

187. (E)-nonaprenyl-diphosphate:isopentenyl-diphosphatenonaprenyltranstransferase, EC 2.5.1.-
   Isopentenyldiphosphate + Solanesyl diphosphate → PPi + all trans Decaprenyl diphosphate  (cytosol)

188. di-trans,poly-cis-decaprenyl-diphosphate:isopentenyl-diphosphate, EC 2.5.1.31
   Isopentenyldiphosphate + all trans Decaprenyl diphosphate → PPi + Bactoprenyl diphosphate  (cytosol)

189. murein polymerizing transglycosylase 2 (three linked units)
   Undecaprenyl-diphospho-N-acetylmuramoyl--N-acetylglucosamine-L-ala-D-glu-meso-2-6-diaminopimeloyl-D-ala-D-ala + two linked disacharide pentapeptide murein units (uncrosslinked, middle of chain) ⇌ Bactoprenyl diphosphate + three linked disacharide pentapeptide murein units (uncrosslinked, middle of chain)  (cytosol)

190. murein crosslinking transpeptidase 1A:(A2pm->D-ala) (periplasm)
   three linked disacharide pentapeptide murein units (uncrosslinked, middle of chain) ⇌ 2 D-Alanine + three disacharide linked murein units (pentapeptide crosslinked tetrapeptide (A2pm->D-ala) tetrapeptide corsslinked tetrapeptide (A2pm->D-ala)) (middle of chain)  (cytosol)

191. murein D,D-carboxypeptidase (murein5px4p) (periplasm), EC 3.4.16.4
   H2O + two disacharide linked murein units, pentapeptide crosslinked tetrapeptide (A2pm->D-ala) (middle of chain) ⇌ D-Alanine + two disacharide linked murein units, tetrapeptide corsslinked tetrapeptide (A2pm->D-ala) (middle of chain)  (cytosol)

192. murein D,D-carboxypeptidase (murein5px4px4p) (periplasm), EC 3.4.16.4
   H2O + three disacharide linked murein units (pentapeptide crosslinked tetrapeptide (A2pm->D-ala) tetrapeptide corsslinked tetrapeptide (A2pm->D-ala)) (middle of chain) ⇌ D-Alanine + three disacharide linked murein units (tetrapeptide crosslinked tetrapeptide (A2pm->D-ala) & tetrapeptide corsslinked tetrapeptide (A2pm->D-ala)) (middle of chain)  (cytosol)

193. murein D,D-carboxypeptidase (murein5p5p) (periplasm), EC 3.4.16.4
   H2O + two linked disacharide pentapeptide murein units (uncrosslinked, middle of chain) ⇌ D-Alanine + two linked disacharide pentapeptide and tetrapeptide murein units (uncrosslinked, middle of chain)  (cytosol)

194. murein D,D-carboxypeptidase (murein5p4p) (periplasm), EC 3.4.16.4
   H2O + two linked disacharide pentapeptide and tetrapeptide murein units (uncrosslinked, middle of chain) ⇌ D-Alanine + two linked disacharide tetrapeptide murein units (uncrosslinked, middle of chain)  (cytosol)

195. murein D,D-carboxypeptidase (murein5p3p) (periplasm), EC 3.4.16.4
   H2O + two linked disacharide pentapeptide and tripeptide murein units (uncrosslinked, middle of chain) ⇌ D-Alanine + two linked disacharide tetrapeptide and tripeptide murein units (uncrosslinked, middle of chain)  (cytosol)

196. murein L,D-carboxypeptidase (murein4p3p) (periplasm), EC 3.4.17.13
   H2O + two linked disacharide tetrapeptide and tripeptide murein units (uncrosslinked, middle of chain) ⇌ D-Alanine + two linked disacharide tripeptide murein units (uncrosslinked, middle of chain)  (cytosol)

197. D-alanine-poly(phosphoribitol) ligase, EC 6.1.1.13
   45 ATP + 45 D-Alanine + Prenol-45n teichoic acid → 45 PPi + 45 AMP + Prenol-45n teichoic acid-alanine substituted  (cytosol)

198. murein D,D-endopeptidase (murein5px4p) (periplasm)
   H2O + two disacharide linked murein units, pentapeptide crosslinked tetrapeptide (A2pm->D-ala) (middle of chain) ⇌ two linked disacharide pentapeptide and tetrapeptide murein units (uncrosslinked, middle of chain)  (cytosol)

199. L-iditol:NAD+ 2-oxidoreductase, EC 1.1.1.14
   NADH + H+ + L-Sorbose → NAD + L-Iditol  (cytosol)

200. 5'-ribonucleotide phosphohydrolase, EC 3.1.3.5
   H2O + 5'-Ribonucleotide → Phosphate + H+ + Ribonucleoside  (cytosol)

201. D-glucitol:NADP+ oxidoreductase, EC 1.1.1.289
   NADPH + H+ + L-Sorbose → NADP + Sorbitol  (cytosol)

202. FACOAL140(ISO), EC 6.2.1.3
   ATP + CoA + H+ + fa1 → PPi + AMP + fa1coa  (cytosol)

203. FACOAL150(anteiso), EC 6.2.1.3
   ATP + CoA + H+ + fa4 → PPi + AMP + fa4coa  (cytosol)

204. FACOAL150(ISO), EC 6.2.1.3
   ATP + CoA + H+ + fa3 → PPi + AMP + fa3coa  (cytosol)

205. FACOAL160(ISO), EC 6.2.1.3
   ATP + CoA + H+ + fa6 → PPi + AMP + fa6coa  (cytosol)

206. FACOAL170(anteiso), EC 6.2.1.3
   ATP + CoA + H+ + fa12 → PPi + AMP + fa12coa  (cytosol)

207. FACOAL170(ISO), EC 6.2.1.3
   ATP + CoA + H+ + fa11 → PPi + AMP + fa11coa  (cytosol)

208. cysteine synthase (Thiosulfate), EC 4.2.99.8, 2.5.1.47, 2.5.1.49
   H2S2O3 + O-Acetyl-L-serine + trdrd → Acetate + Sulfite + L-Cysteine + trdox  (cytosol)

209. Chloride:hydrogen-peroxide oxidoreductase, EC 1.11.1.10
   H2O2 + 2 Cl- + 2 RH ⇌ 2 H2O + 2 RCl  (cytosol)

210. rxn05778, EC 1.4.1.1, 1.4.1.2, 1.4.1.3, 1.4.1.4, 1.4.1.5, 1.4.1.7, 1.4.1.8, 1.4.1.9, 1.4.1.10, 1.4.1.12, 1.4.1.15, 1.4.1.19, 1.4.1.20
   NADH + NH3 + 2-Oxo acid → H2O + NAD + alpha-Amino acid  (cytosol)

211. rxn05779, EC 1.4.1.1, 1.4.1.2, 1.4.1.3, 1.4.1.4, 1.4.1.5, 1.4.1.7, 1.4.1.8, 1.4.1.9, 1.4.1.10, 1.4.1.12, 1.4.1.15, 1.4.1.19, 1.4.1.20
   NADPH + NH3 + 2-Oxo acid → H2O + NADP + alpha-Amino acid  (cytosol)

212. Aldehyde:NAD+ oxidoreductase, EC 1.2.1.3
   H2O + NAD + RCHO → NADH + Carboxylic acid + 2 H+  (cytosol)

213. Secondary_alcohol:NAD+ oxidoreductase, EC 1.1.1.1
   NADH + H+ + Ketone → NAD + Secondary alcohol  (cytosol)

214. Orthophosphoric-monoester phosphohydrolase (alkaline optimum), EC 3.1.3.1, 3.1.3.2
   H2O + Phosphate monoester → Phosphate + Alcohol + H+  (cytosol)

215. 2-Lysophosphatidylcholine acylhydrolase, EC 3.1.1.5
   2 H2O + Lecithin → 2 Carboxylic acid + 2 H+ + Glycerophosphocholine  (cytosol)

216. triacylglycerol acylhydrolase, EC 3.1.1.3, 3.1.1.34, 3.1.1.79
   H2O + Triglyceride → Carboxylic acid + H+ + 1,2-Diacyl-sn-glycerol  (cytosol)

217. 1,2-Diacyl-sn-glycerol acylhydrolase, EC 3.1.1.3
   H2O + 1,2-Diacyl-sn-glycerol → Carboxylic acid + H+ + 2-Glyceride  (cytosol)

218. acyl-[acyl-carrier-protein]:NAD+ oxidoreductase, EC 1.3.1.9
   NADH + H+ + trans-2,3-Dehydroacyl-[acyl-carrier protein] → NAD + Acyl-[acyl-carrier protein]  (cytosol)

219. NADH:ubiquinone oxidoreductase, EC 1.6.5.3
   NADH + H+ + Q → NAD + QH2  (cytosol)

220. Protein-tyrosine-phosphate phosphohydrolase, EC 3.1.3.48
   H2O + Protein tyrosine phosphate → Phosphate + H+ + Protein tyrosine  (cytosol)

221. UDP-N-acetyl-D-glucosamine:phosphatidylinositol, EC 2.4.1.198
   UDP-N-acetylglucosamine + 1-Phosphatidyl-myo-inositol ⇌ UDP + N-Acetyl-D-glucosaminylphosphatidylinositol  (cytosol)

222. tRNA-uridine uracilmutase, EC 5.4.99.12
   tRNA uridine → tRNA pseudouridine  (cytosol)

223. rxn06394, EC 3.2.1.18
   H2O + GM3 → Neu5Ac + LacCer  (cytosol)

224. 5,10-Methylenetetrahydrofolate:tRNA-UpsiC, EC 2.1.1.74
   5-10-Methylenetetrahydrofolate + FADH2 + tRNA UpsiC → FAD + Tetrahydrofolate + tRNA TpsiC  (cytosol)

225. tRNA-guanine:queuine tRNA-ribosyltransferase, EC 2.4.2.29
   Base Q + tRNA guanine → H+ + Guanine + tRNA queuine  (cytosol)

226. (S)-2-haloacid halidohydrolase, EC 3.8.1.2, 3.8.1.10
   H2O + (S)-2-Haloacid ⇌ 2 H+ + Halide + (R)-2-Hydroxyacid  (cytosol)

227. Monocarboxylic acid amide amidohydrolase, EC 3.5.1.4
   H2O + Monocarboxylic acid amide → NH3 + Carboxylic acid  (cytosol)

228. S-(2-Hydroxyacyl)glutathione hydrolase, EC 3.1.2.6
   H2O + S-(2-Hydroxyacyl)glutathione → GSH + 2-Hydroxy carboxylate  (cytosol)

229. Aminoacyl-tRNA aminoacylhydrolase, EC 3.1.1.29
   H2O + N-Substituted aminoacyl-tRNA → H+ + tRNA + N-Substituted amino acid  (cytosol)

230. 2'-Deoxyribonucleoside triphosphate:oxydized-thioredoxin, EC 1.17.4.2
   Ribonucleoside triphosphate + trdrd → H2O + 2'-Deoxyribonucleoside triphosphate + trdox  (cytosol)

231. rxn06760, EC 3.2.1.18
   H2O + GD1a → Neu5Ac + GM1  (cytosol)

232. D-Galactosyl-N-acetyl-D-galactosaminyl-(N-acetylneuraminyl)-D-, EC 3.2.1.23
   H2O + GM1 → Galactose + GM2  (cytosol)

233. rxn06752, EC 3.2.1.18
   H2O + GM2 → Neu5Ac + GA2  (cytosol)

234. Formate acetyltransferase-glycine, EC 1.97.1.4
   S-Adenosyl-L-methionine + Dihydroflavodoxin + [Formate C-acetyltransferase]-glycine ⇌ L-Methionine + 5'-Deoxyadenosine + Flavodoxin semiquinone + [Formate C-acetyltransferase]-glycin-2-yl radical  (cytosol)

235. Cyanoglycoside glucohydrolase, EC 3.2.1.21
   H2O + Cyanoglycoside → D-Glucose + Cyanohydrin  (cytosol)

236. rxn06889, EC 1.1.1.1
   cis-3-Chloro-2-propene-1-ol → 2 H+ + cis-3-Chloroallyl aldehyde  (cytosol)

237. Formyl-L-methionyl peptide amidohydrolase, EC 3.5.1.88
   H2O + Formyl-L-methionyl peptide ⇌ Formate + H+ + Methionyl peptide  (cytosol)

238. rubredoxin:superoxide oxidoreductase, EC 1.15.1.2
   2 H+ + O2- + Reduced rubredoxin ⇌ H2O2 + Oxidized rubredoxin  (cytosol)

239. rxn07056, EC 3.5.1.1, 3.5.1.2, 3.5.1.3, 3.5.1.4, 3.5.1.5, 3.5.1.6, 3.5.1.12, 3.5.1.19, 3.5.1.20, 3.5.1.29, 3.5.1.30, 3.5.1.35, 3.5.1.38, 3.5.1.42, 3.5.1.43, 3.5.1.44
   H2O + Amide → NH3 + Carboxylic acid  (cytosol)

240. NADH:quinone oxidoreductase, EC 1.6.5.2
   NADH + H+ + Chinone → NAD + Quinol  (cytosol)

241. rxn07846, EC 4.6.1.-
   2 GTP ⇌ 2 PPi + cdiGMP  (cytosol)

242. 3-oxoacyl-[acyl-carrier-protein] reductase (n-C12:1), EC 1.1.1.100
   NADPH + H+ + 3-oxo-cis-dodec-5-enoyl-[acyl-carrier protein] → NADP + (R)-3-hydroxy-cis-dodec-5-enoyl-[acyl-carrier protein]  (cytosol)

243. 3-oxoacyl-[acyl-carrier-protein] reductase (n-C14:1), EC 1.1.1.100
   NADPH + H+ + 3-oxo-cis-myristol-7-eoyl-[acyl-carrier protein] → NADP + (R)-3-hydroxy-cis-myristol-7-eoyl-[acyl-carrier protein]  (cytosol)

244. 3-oxoacyl-[acyl-carrier-protein] reductase (n-C16:1), EC 1.1.1.100
   NADPH + H+ + 3-oxo-cis-palm-9-eoyl-[acyl-carrier protein] → NADP + (R)-3-hydroxy-cis-palm-9-eoyl-[acyl-carrier protein]  (cytosol)

245. 3-oxoacyl-[acyl-carrier-protein] reductase (n-C18:0), EC 1.1.1.100
   NADPH + H+ + 3-Oxooctadecanoyl-[acyl-carrier protein] → NADP + R-3-Hydroxyoctadecanoyl-acyl-carrierprotein-  (cytosol)

246. 3-oxoacyl-[acyl-carrier-protein] reductase (n-C18:1), EC 1.1.1.100
   NADPH + H+ + 3-oxo-cis-vacc-11-enoyl-[acyl-carrier protein] → NADP + (R)-3-hydroxy-cis-vacc-11-enoyl-[acyl-carrier protein]  (cytosol)

247. 3-oxoacyl-[acyl-carrier-protein] reductase (n-C4:0), EC 1.1.1.100
   NADPH + H+ + Acetoacetyl-ACP → NADP + (R)-3-Hydroxyacyl-[acyl-carrier protein]  (cytosol)

248. diacylglycerol kinase (n-C12:0), EC 2.7.1.107
   ATP + 1,2-Diacyl-sn-glycerol didodecanoyl → ADP + 1,2-didodecanoyl-sn-glycerol 3-phosphate  (cytosol)

249. diacylglycerol kinase (n-C14:0), EC 2.7.1.107
   ATP + 1,2-Diacyl-sn-glycerol ditetradecanoyl → ADP + 1,2-ditetradecanoyl-sn-glycerol 3-phosphate  (cytosol)

250. diacylglycerol kinase (n-C14:1), EC 2.7.1.107
   ATP + 1,2-Diacyl-sn-glycerol ditetradec-7-enoyl → ADP + 1,2-ditetradec-7-enoyl-sn-glycerol 3-phosphate  (cytosol)

251. diacylglycerol kinase (n-C16:0), EC 2.7.1.107
   ATP + 1,2-Diacyl-sn-glycerol dihexadecanoyl → ADP + 1,2-dihexadecanoyl-sn-glycerol 3-phosphate  (cytosol)

252. diacylglycerol kinase (n-C16:1), EC 2.7.1.107
   ATP + 1,2-Diacyl-sn-glycerol dihexadec-9-enoyl → ADP + 1,2-dihexadec-9-enoyl-sn-glycerol 3-phosphate  (cytosol)

253. diacylglycerol kinase (n-C18:0), EC 2.7.1.107
   ATP + 1,2-Diacyl-sn-glycerol dioctadecanoyl → ADP + 1,2-dioctadecanoyl-sn-glycerol 3-phosphate  (cytosol)

254. diacylglycerol kinase (n-C18:1), EC 2.7.1.107
   ATP + 1,2-Diacyl-sn-glycerol dioctadec-11-enoyl → ADP + 1,2-dioctadec-11-enoyl-sn-glycerol 3-phosphate  (cytosol)

255. enoyl-[acyl-carrier-protein] reductase (NADH) (n-C12:1), EC 1.3.1.9
   NADH + H+ + trans-3-cis-5-dodecenoyl-[acyl-carrier protein] → NAD + cis-dodec-5-enoyl-[acyl-carrier protein]  (cytosol)

256. enoyl-[acyl-carrier-protein] reductase (NADH) (n-C14:1), EC 1.3.1.9
   NADH + H+ + trans-3-cis-7-myristoleoyl-[acyl-carrier protein] → NAD + Tetradecenoyl-ACP  (cytosol)

257. enoyl-[acyl-carrier-protein] reductase (NADH) (n-C16:1), EC 1.3.1.9
   NADH + H+ + trans-3-cis-9-palmitoleoyl-[acyl-carrier protein] → NAD + Hexadecenoyl-ACP  (cytosol)

258. enoyl-[acyl-carrier-protein] reductase (NADH) (n-C18:0), EC 1.3.1.9
   NADH + H+ + trans-octadec-2-enoyl-[acyl-carrier protein] → NAD + Octadecanoyl-ACP  (cytosol)

259. enoyl-[acyl-carrier-protein] reductase (NADH) (n-C18:1), EC 1.3.1.9
   NADH + H+ + trans-3-cis-11-vacceoyl-[acyl-carrier protein] → NAD + Octadecenoyl-ACP  (cytosol)

260. fatty-acid-CoA ligase (decanoate transport via vectoral Co-A coupling), EC 6.2.1.3
   ATP + CoA + H+ + Decanoate → PPi + AMP + Decanoyl-CoA  (cytosol)

261. fatty-acid-CoA ligase (hexanoate transport via vectoral Co-A coupling), EC 6.2.1.3
   ATP + CoA + H+ + Hexanoate → PPi + AMP + Hexanoyl-CoA  (cytosol)

262. fatty-acid-CoA ligase (octanoate transport via vectoral Co-A coupling), EC 6.2.1.3
   ATP + CoA + H+ + octanoate → PPi + AMP + Octanoyl-CoA  (cytosol)

263. Glycerophosphodiester phosphodiesterase (Glycerophosphoserine), EC 3.1.4.46
   H2O + Glycerophosphoserine → L-Serine + Glycerol-3-phosphate  (cytosol)

264. Lysophospholipase L1 (2-acylglycerophosphoethanolamine, n-C12:0) (periplasm), EC 3.1.1.5
   H2O + 1-Acyl-sn-glycero-3-phosphoethanolamine dodecanoyl → H+ + Glycerophosphoethanolamine + ddca  (cytosol)

265. Lysophospholipase L1 (2-acylglycerophosphoethanolamine, n-C14:0) (periplasm), EC 3.1.1.5
   H2O + 1-Acyl-sn-glycero-3-phosphoethanolamine tetradecanoyl → H+ + Glycerophosphoethanolamine + Myristic acid  (cytosol)

266. Lysophospholipase L1 (2-acylglycerophosphoethanolamine, n-C14:1) (periplasm), EC 3.1.1.5
   H2O + 1-Acyl-sn-glycero-3-phosphoethanolamine tetradec-7-enoyl → H+ + Glycerophosphoethanolamine + tetradecenoate  (cytosol)

267. Lysophospholipase L1 (2-acylglycerophosphoethanolamine, n-C16:0) (periplasm), EC 3.1.1.5
   H2O + 1-Acyl-sn-glycero-3-phosphoethanolamine hexadecanoyl → H+ + Palmitate + Glycerophosphoethanolamine  (cytosol)

268. Lysophospholipase L1 (2-acylglycerophosphoethanolamine, n-C16:1) (periplasm), EC 3.1.1.5
   H2O + 1-Acyl-sn-glycero-3-phosphoethanolamine hexadec-9-enoyl → H+ + Glycerophosphoethanolamine + hexadecenoate  (cytosol)

269. Lysophospholipase L1 (2-acylglycerophosphoethanolamine, n-C18:0) (periplasm), EC 3.1.1.5
   H2O + H+ + L-2-Lysophosphatidylethanolamine → Glycerophosphoethanolamine + ocdca  (cytosol)

270. Lysophospholipase L1 (2-acylglycerophosphoethanolamine, n-C18:1) (periplasm), EC 3.1.1.5
   H2O + L-2-Lysophosphatidylethanolamine → H+ + Glycerophosphoethanolamine + octadecenoate  (cytosol)

271. Lysophospholipase L1 (2-acylglycerophosphoglycerol, n-C12:0) (periplasm), EC 3.1.1.5
   H2O + 1-Acyl-sn-glycero-3-phosphoglycerol dodecanoyl → H+ + ddca + Glycerophosphoglycerol  (cytosol)

272. Glycerophosphodiester phosphodiesterase (Glycerophosphoglycerol), EC 3.1.4.46
   H2O + Glycerophosphoglycerol → Glycerol-3-phosphate + Glycerol  (cytosol)

273. Lysophospholipase L1 (2-acylglycerophosphoglycerol, n-C14:0) (periplasm), EC 3.1.1.5
   H2O + 1-Acyl-sn-glycero-3-phosphoglycerol tetradecanoyl → H+ + Glycerophosphoglycerol + Myristic acid  (cytosol)

274. Lysophospholipase L1 (2-acylglycerophosphoglycerol, n-C14:1) (periplasm), EC 3.1.1.5
   H2O + 1-Acyl-sn-glycero-3-phosphoglycerol tetradec-7-enoyl → H+ + Glycerophosphoglycerol + tetradecenoate  (cytosol)

275. Lysophospholipase L1 (2-acylglycerophosphoglycerol, n-C16:0) (periplasm), EC 3.1.1.5
   H2O + 1-Acyl-sn-glycero-3-phosphoglycerol hexadecanoyl → H+ + Palmitate + Glycerophosphoglycerol  (cytosol)

276. Lysophospholipase L1 (2-acylglycerophosphoglycerol, n-C16:1) (periplasm), EC 3.1.1.5
   H2O + 1-Acyl-sn-glycero-3-phosphoglycerol hexadec-9-enoyl → H+ + Glycerophosphoglycerol + hexadecenoate  (cytosol)

277. Lysophospholipase L1 (2-acylglycerophosphoglycerol, n-C18:0) (periplasm), EC 3.1.1.5
   H2O + 1-Acyl-sn-glycero-3-phosphoglycerol octadecanoyl → H+ + ocdca + Glycerophosphoglycerol  (cytosol)

278. Lysophospholipase L1 (2-acylglycerophosphoglycerol, n-C18:1) (periplasm), EC 3.1.1.5
   H2O + 1-Acyl-sn-glycero-3-phosphoglycerol octadec-11-enoyl → H+ + Glycerophosphoglycerol + octadecenoate  (cytosol)

279. Lysophospholipase L2 (2-acylglycerophosphotidate, n-C12:0), EC 3.1.1.5
   H2O + 2-dodecanoyl-sn-glycerol 3-phosphate → H+ + Glycerol-3-phosphate + ddca  (cytosol)

280. Lysophospholipase L2 (2-acylglycerophosphotidate, n-C14:0), EC 3.1.1.5
   H2O + 2-tetradecanoyl-sn-glycerol 3-phosphate → H+ + Glycerol-3-phosphate + Myristic acid  (cytosol)

281. Lysophospholipase L2 (2-acylglycerophosphotidate, n-C14:1), EC 3.1.1.5
   H2O + 2-tetradec-7-enoyl-sn-glycerol 3-phosphate → H+ + Glycerol-3-phosphate + tetradecenoate  (cytosol)

282. Lysophospholipase L2 (2-acylglycerophosphotidate, n-C16:0), EC 3.1.1.5
   H2O + 2-hexadecanoyl-sn-glycerol 3-phosphate → H+ + Glycerol-3-phosphate + Palmitate  (cytosol)

283. Lysophospholipase L2 (2-acylglycerophosphotidate, n-C16:1), EC 3.1.1.5
   H2O + 2-hexadec-9-enoyl-sn-glycerol 3-phosphate → H+ + Glycerol-3-phosphate + hexadecenoate  (cytosol)

284. Lysophospholipase L2 (2-acylglycerophosphotidate, n-C18:0), EC 3.1.1.5
   H2O + 2-octadecanoyl-sn-glycerol 3-phosphate → H+ + Glycerol-3-phosphate + ocdca  (cytosol)

285. Lysophospholipase L2 (2-acylglycerophosphotidate, n-C18:1), EC 3.1.1.5
   H2O + 2-octadec-11-enoyl-sn-glycerol 3-phosphate → H+ + Glycerol-3-phosphate + octadecenoate  (cytosol)

286. Lysophospholipase L2 (2-acylglycerophosphoethanolamine, n-C12:0), EC 3.1.1.5
   H2O + 2-Acyl-sn-glycero-3-phosphoethanolamine dodecanoyl → H+ + Glycerophosphoethanolamine + ddca  (cytosol)

287. Lysophospholipase L2 (2-acylglycerophosphoethanolamine, n-C14:0), EC 3.1.1.5
   H2O + 2-Acyl-sn-glycero-3-phosphoethanolamine tetradecanoyl → H+ + Glycerophosphoethanolamine + Myristic acid  (cytosol)

288. Lysophospholipase L2 (2-acylglycerophosphoethanolamine, n-C14:1), EC 3.1.1.5
   H2O + 2-Acyl-sn-glycero-3-phosphoethanolamine tetradec-7-enoyl → H+ + Glycerophosphoethanolamine + tetradecenoate  (cytosol)

289. Lysophospholipase L2 (2-acylglycerophosphoethanolamine, n-C16:0), EC 3.1.1.5
   H2O + 2-Acyl-sn-glycero-3-phosphoethanolamine (n-C16:0) → H+ + Palmitate + Glycerophosphoethanolamine  (cytosol)

290. Lysophospholipase L2 (2-acylglycerophosphoethanolamine, n-C16:1), EC 3.1.1.5
   H2O + 2-Acyl-sn-glycero-3-phosphoethanolamine hexadec-9-enoyl → H+ + Glycerophosphoethanolamine + hexadecenoate  (cytosol)

291. Lysophospholipase L2 (2-acylglycerophosphoethanolamine, n-C18:0), EC 3.1.1.5
   H2O + 2-Acyl-sn-glycero-3-phosphoethanolamine (n-C18:0) → H+ + Glycerophosphoethanolamine + ocdca  (cytosol)

292. Lysophospholipase L2 (2-acylglycerophosphoethanolamine, n-C18:1), EC 3.1.1.5
   H2O + 2-Acyl-sn-glycero-3-phosphoethanolamine octadec-11-enoyl → H+ + Glycerophosphoethanolamine + octadecenoate  (cytosol)

293. Lysophospholipase L2 (2-acylglycerophosphoglycerol, n-C12:0), EC 3.1.1.5
   H2O + 2-Acyl-sn-glycero-3-phosphoglycerol dodecanoyl → H+ + ddca + Glycerophosphoglycerol  (cytosol)

294. Lysophospholipase L2 (2-acylglycerophosphoglycerol, n-C14:0), EC 3.1.1.5
   H2O + 2-Acyl-sn-glycero-3-phosphoglycerol tetradecanoyl → H+ + Glycerophosphoglycerol + Myristic acid  (cytosol)

295. Lysophospholipase L2 (2-acylglycerophosphoglycerol, n-C14:1), EC 3.1.1.5
   H2O + 2-Acyl-sn-glycero-3-phosphoglycerol tetradec-7-enoyl → H+ + Glycerophosphoglycerol + tetradecenoate  (cytosol)

296. Lysophospholipase L2 (2-acylglycerophosphoglycerol, n-C16:0), EC 3.1.1.5
   H2O + 2-Acyl-sn-glycero-3-phosphoglycerol hexadecanoyl → H+ + Palmitate + Glycerophosphoglycerol  (cytosol)

297. Lysophospholipase L2 (2-acylglycerophosphoglycerol, n-C16:1), EC 3.1.1.5
   H2O + 2-Acyl-sn-glycero-3-phosphoglycerol hexadec-9-enoyl → H+ + Glycerophosphoglycerol + hexadecenoate  (cytosol)

298. Lysophospholipase L2 (2-acylglycerophosphoglycerol, n-C18:0), EC 3.1.1.5
   H2O + 2-Acyl-sn-glycero-3-phosphoglycerol octadecanoyl → H+ + ocdca + Glycerophosphoglycerol  (cytosol)

299. Lysophospholipase L2 (2-acylglycerophosphoglycerol, n-C18:1), EC 3.1.1.5
   H2O + 2-Acyl-sn-glycero-3-phosphoglycerol octadec-11-enoyl → H+ + Glycerophosphoglycerol + octadecenoate  (cytosol)

300. Lysyl-tRNA synthetase, EC 6.1.1.6
   ATP + L-Lysine + H+ + tRNA(Lys) → PPi + AMP + L-Lysine-tRNA (Lys)  (cytosol)

301. murein L,D-carboxypeptidase (murein5px4p) (periplasm), EC 3.4.17.13
   H2O + two disacharide linked murein units, pentapeptide crosslinked tetrapeptide (A2pm->D-ala) (middle of chain) ⇌ Ala-Ala + two disacharide linked murein units, tripeptide crosslinked tetrapeptide (A2pm->D-ala) (middle of chain)  (cytosol)

302. murein L,D-carboxypeptidase (murein5p5p) (periplasm), EC 3.4.17.13
   H2O + two linked disacharide pentapeptide murein units (uncrosslinked, middle of chain) ⇌ Ala-Ala + two linked disacharide pentapeptide and tripeptide murein units (uncrosslinked, middle of chain)  (cytosol)

303. 5'-nucleotidase (dIMP), EC 3.1.3.5
   H2O + dIMP → Phosphate + H+ + Deoxyinosine  (cytosol)

304. Nucleoside triphosphate tripolyhydrolase, EC 3.1.5.1
   H2O + GTP → H+ + Guanosine + Triphosphate  (cytosol)

305. UDP-N-acetyl-D-glucosamine pyrophosphohydrolase (periplasm), EC 3.6.1.45
   H2O + UDP-N-acetylglucosamine → UMP + N-Acetyl-D-glucosamine1-phosphate  (cytosol)

306. UDPgalactose pyrophosphohydrolase, EC 3.6.1.45
   H2O + UDP-galactose → UMP + D-Galactose 1-phosphate  (cytosol)

307. UDP-D-glucuronate pyrophosphohydrolase (periplasm), EC 3.6.1.45
   H2O + UDPglucuronate → UMP + D-Glucuronate 1-phosphate  (cytosol)

308. L-sorbitol dehydrogenase (L-sorbose-producing), EC 1.1.1.14
   NADH + H+ + L-Sorbose → NAD + D-Gulitol  (cytosol)

309. 1,4-alpha-glucan branching enzyme, EC 2.4.1.18
   Amylose ⇌ Glycogen  (cytosol)

310. cpd00155 phosphorylase, EC 2.4.1.1
   Phosphate + H+ + Glycogen ⇌ Glucose-1-phosphate + glycogen(n-1)  (cytosol)

311. glycogen phosphorylase, EC 2.4.1.1
   Phosphate + H+ + branching glycogen ⇌ Glucose-1-phosphate + glycogen(n-1)branch  (cytosol)

312. glycogen synthase (ADPGlc), EC 2.4.1.21
   ADPglucose + glycogen(n-1) ⇌ ADP + Glycogen  (cytosol)

313. 1,4-alpha-glucan branching enzyme (glycogen -> bglycogen), EC 2.4.1.18
   Glycogen ⇌ branching glycogen  (cytosol)

314. glycogen synthase (UDPGlc), EC 2.4.1.11
   UDP-glucose + glycogen(n-1) ⇌ UDP + Glycogen  (cytosol)

315. glutamate-5-semialdehyde dehydrogenase, EC 1.2.1.41
   NADH + L-Glutamyl 5-phosphate ⇌ NAD + Phosphate + L-Glutamate5-semialdehyde  (cytosol)

316. fatty-acid--CoA ligase (n-C26:0), peroxisomal, EC 6.2.1.3
   ATP + CoA + H+ + hexacosanoate → PPi + AMP + Hexacosanoyl-CoA  (cytosol)

317. fatty-acid--CoA ligase (n-C24:0), peroxisomal, EC 6.2.1.3
   ATP + CoA + H+ + tetracosanoate → PPi + AMP + Lignoceroyl-CoA  (cytosol)

318. fatty-acid--CoA ligase (octadecynoate), EC 6.2.1.3
   ATP + CoA + H+ + octadecynoate → PPi + AMP + Octadecynoyl-CoA  (cytosol)

319. NADH dehydrogenase, mitochondrial, EC 1.6.99.3
   NADH + H+ + Ubiquinone-6 → NAD + Ubiquinol-6  (cytosol)

320. 4-amino-5-hydroxymethyl-2-methylpyrimidine synthetase
   AIR → Phosphate + Glycolaldehyde + Toxopyrimidine  (cytosol)

321. cytosine 5-methyltransferase, EC 2.1.1.37
   S-Adenosyl-L-methionine + Cytosine → S-Adenosyl-homocysteine + H+ + 5-Methylcytosine  (cytosol)

322. alpha-amylase, EC 3.2.1.1
   Starch ⇌ Dextrin  (cytosol)

323. alpha-N-arabinofuranosidase, EC 3.2.1.55
   2 H2O + Arabinan ⇌ 3 L-Arabinose  (cytosol)

324. xylan 1,4-beta-xylosidase, EC 3.2.1.37
   H2O + 1,4-beta-D-Xylan ⇌ Xylose  (cytosol)

325. fatty-acid--CoA ligase (Iso-C16:1), EC 6.2.1.3
   ATP + CoA + Fatty acid (Iso-C16:1) → PPi + AMP + Iso-C16:1 CoA  (cytosol)

326. fatty-acid--CoA ligase (anteiso-C17:1), EC 6.2.1.3
   ATP + CoA + Fatty acid (Anteiso-C17:1) → PPi + AMP + Anteiso-C17:1 CoA  (cytosol)

327. fatty-acid--CoA ligase (Iso-C17:1), EC 6.2.1.3
   ATP + CoA + Fatty acid (Iso-C17:1) → PPi + AMP + Iso-C17:1 CoA  (cytosol)

328. dCMP deaminase (CMP), EC 3.5.4.12
   H2O + CMP + H+ → NH3 + UMP  (cytosol)

329. NAD kinase (GTP), EC 2.7.1.23
   NAD + GTP → NADP + GDP  (cytosol)

330. NAD kinase (dGTP), EC 2.7.1.23
   NAD + dGTP → NADP + dGDP  (cytosol)

331. NAD kinase (dTTP), EC 2.7.1.23
   NAD + TTP → NADP + dTDP  (cytosol)

332. isoheptadecanoyl-Diacylglycerol kinase, EC 2.7.1.107
   ATP + 1,2-Diisoheptadecanoyl-sn-glycerol → ADP + 1,2-diisoheptadecanoyl-sn-glycerol 3-phosphate  (cytosol)

333. anteisoheptadecanoyl-Diacylglycerol kinase, EC 2.7.1.107
   ATP + 1,2-Dianteisoheptadecanoyl-sn-glycerol → ADP + 1,2-dianteisoheptadecanoyl-sn-glycerol 3-phosphate  (cytosol)

334. isotetradecanoyl-Diacylglycerol kinase, EC 2.7.1.107
   ATP + 1,2-Diisotetradecanoyl-sn-glycerol → ADP + 1,2-diisotetradecanoyl-sn-glycerol 3-phosphate  (cytosol)

335. isopentadecanoyl-Diacylglycerol kinase, EC 2.7.1.107
   ATP + 1,2-Diisopentadecanoyl-sn-glycerol → ADP + 1,2-diisopentadecanoyl-sn-glycerol 3-phosphate  (cytosol)

336. anteisopentadecanoyl-Diacylglycerol kinase, EC 2.7.1.107
   ATP + 1,2-Dianteisopentadecanoyl-sn-glycerol → ADP + 1,2-dianteisopentadecanoyl-sn-glycerol 3-phosphate  (cytosol)

337. isohexadecanoyl-Diacylglycerol kinase, EC 2.7.1.107
   ATP + 1,2-Diisohexadecanoyl-sn-glycerol → ADP + 1,2-diisohexadecanoyl-sn-glycerol 3-phosphate  (cytosol)

338. fatty-acid--CoA ligase (Iso-C14:0), EC 6.2.1.3
   ATP + CoA + H+ + fa1 → PPi + AMP + Iso-C14:0 CoA  (cytosol)

339. fatty-acid--CoA ligase (anteiso-C15:0), EC 6.2.1.3
   ATP + CoA + H+ + fa4 → PPi + AMP + Anteiso-C15:0 CoA  (cytosol)

340. fatty-acid--CoA ligase (Iso-C15:0), EC 6.2.1.3
   ATP + CoA + H+ + fa3 → PPi + AMP + Iso-C15:0 CoA  (cytosol)

341. fatty-acid--CoA ligase (Iso-C16:0), EC 6.2.1.3
   ATP + CoA + H+ + fa6 → PPi + AMP + Iso-C16:0 CoA  (cytosol)

342. fatty-acid--CoA ligase (anteiso-C17:0), EC 6.2.1.3
   ATP + CoA + H+ + fa12 → PPi + AMP + Anteiso-C17:0 CoA  (cytosol)

343. fatty-acid--CoA ligase (Iso-C17:0), EC 6.2.1.3
   ATP + CoA + H+ + fa11 → PPi + AMP + Iso-C17:0 CoA  (cytosol)

344. S-Adenosyl-L-methionine:tRNA (guanine-N1-)-methyltransferase, EC 2.1.1.31
   S-Adenosyl-L-methionine + tRNA guanine → S-Adenosyl-homocysteine + H+ + tRNA containing N1-methylguanine  (cytosol)

345. S-Adenosyl-L-methionine:tRNA (guanine-N7-)-methyltransferase, EC 2.1.1.33
   S-Adenosyl-L-methionine + tRNA guanine → S-Adenosyl-homocysteine + tRNA containing N7-methylguanine  (cytosol)

346. rxn11599, EC 3.5.2.6
   H2O + Penicillin G → H+ + Benzylpenicilloic acid  (cytosol)

347. D-threonine acetaldehyde-lyase (glycine-forming), EC 4.1.2.42
   D-Threonine → Glycine + Acetaldehyde  (cytosol)

348. rxn11730, EC 4.1.2.42
   D-Allothreonine → Glycine + Acetaldehyde  (cytosol)

349. ferrochelatase
   Fe2+ + Protoporphyrin ⇌ Heme + 2 H+  (cytosol)

350. adenine phosphoribosyltransferase, EC 2.4.2.7
   PPi + AICAR ⇌ PRPP + C04051  (cytosol)

351. 3-Hydroxybutyryl-CoA-hydratase
   H2O + Crotonyl-CoA ⇌ 3-Hydroxybutyryl-CoA  (cytosol)

352. 3-Hydroxybutyryl-CoA-reductase
   NAD + 3-Hydroxybutyryl-CoA ⇌ NADH + H+ + Acetoacetyl-CoA  (cytosol)

353. ferredoxin-NADP reductase, EC 1.18.1.2
   NADP + H+ + ferrodoxin (reduced form 4:2) ⇌ NADPH + ferrodoxin (oxidized form 4:2)  (cytosol)

354. NADH dehydrogenase (methylmenaquinone7 & no proton), EC 1.6.99.3
   NADH + H+ + methylmenaquinone 7 → NAD + methymenaquinol 7  (cytosol)

355. proline oxidase, EC 1.5.1.2
   L-Proline + Ubiquinone-8 → H+ + 1-Pyrroline-5-carboxylate + Ubiquinol-8  (cytosol)

356. Peptidoglycan subunit synthesis
   2 Undecaprenyl-diphospho-N-acetylmuramoyl--N-acetylglucosamine-L-ala-D-glu-meso-2-6-diaminopimeloyl-D-ala-D-ala → 2 H+ + 2 Bactoprenyl diphosphate + two linked disacharide pentapeptide murein units (uncrosslinked, middle of chain)  (cytosol)

357. [enzyme]-S-sulfanylcysteine:tRNA-uridine sulfurtransferase(ATP-hydrolysing), EC 2.8.1.4
   ATP + tRNA uridine + C15812 ⇌ PPi + AMP + C15811 + tRNA containing s2U  (cytosol)

358. AMP,sulfite:(acceptor) oxidoreductase, EC 1.8.99.2
   AMP + Cytochrome c3+ + Selenite → 2 H+ + Cytochrome c2+ + Adenylylselenate  (cytosol)

359. AMP,sulfite:(acceptor) oxidoreductase, EC 1.8.99.2
   2 Cytochrome c2+ + Adenylylselenate → AMP + 2 Cytochrome c3+ + Selenite  (cytosol)